MapMan bin: Chromatin organisation > nucleosome remodeling > INO80 chromatin remodeling complex > component ARP8
Species: Carica papaya
Database: MapMan bin assignment (PLAZA 5.0)
Identifier: 12.4.3.3
Parent bin: Chromatin organisation > nucleosome remodeling > INO80 chromatin remodeling complex

Genes assigned to this bin (1):
- Cpa.g.sc12.72
